Organism: Cucumis sativus
Source: CucumberCyc enzyme list, placed on PMN pathways by enzyme name (computationally predicted pathway/genome database)

Steps:
1. formaldehyde + glutathione => S-(hydroxymethyl)glutathione (EC 4.4.1.22; spontaneous)
2. S-(hydroxymethyl)glutathione + NAD(P)+ => S-formylglutathione + NAD(P)H + H+ (EC 1.1.1.284)
   enzyme: S-(hydroxymethyl)glutathione dehydrogenase, encoded by Cucsa.348790
3. S-formylglutathione + H2O => H+ + formate + glutathione (EC 3.1.2.12)
   enzyme: S-formylglutathione hydrolase, encoded by Cucsa.017770, Cucsa.017790, Cucsa.017810

Genes (4): Cucsa.348790, Cucsa.017770, Cucsa.017790, Cucsa.017810

Pathway name: formaldehyde oxidation II (glutathione-dependent)

Identifier: PWY-1801
Synonyms: formaldehyde oxidation II (GSH-dependent)
Pathway class: Formaldehyde Oxidation
Evidence in the reference record: experimental

Summary (from the reference record of this pathway):
This pathway is required for the detoxification of formaldehyde and occurs in both bacteria and eukaryotes. Two enzymes involved in this pathway have been characterized in Arabidopsis thaliana: S-formylglutathione hydrolase [PMID 11888210] and glutathione-dependent formaldehyde dehydrogenase [PMID 8944774, 17087482].
